Myo-inositol biosynthesis in Candidatus Protochlamydia amoebophila UWE25

Class: Polyol metabolism. Proteins placed by automatic annotation (unreviewed entries).

Sub-pathway: myo-inositol from D-glucose 6-phosphate
Step 2 of 2: inositol-phosphate phosphatase (EC 3.1.3.25). Genes: PC_RS07550 (Q6MAU9)
  a myo-inositol phosphate + H2O = myo-inositol + phosphate [RHEA:24056]
